A KEGG organism pathway
Organism: Porcisia hertigi (Eukaryotes > Protists > Euglenozoa > Kinetoplasts)
The steps and any description are KEGG's general ones. This genome's genes are matched to them by orthology.

Reactions:
3-Methyl-2-oxobutanoic acid => L-Valine. L-Valine + 2-Oxoglutarate <=> 3-Methyl-2-oxobutanoic acid + L-Glutamate (R01214, EC 2.6.1.42). Catalysed by branched-chain amino acid aminotransferase: JKF63_03383 (94289463).
(S)-3-Methyl-2-oxopentanoic acid => L-Isoleucine. L-Isoleucine + 2-Oxoglutarate <=> (S)-3-Methyl-2-oxopentanoic acid + L-Glutamate (R02199, EC 2.6.1.42). Catalysed by branched-chain amino acid aminotransferase: JKF63_03383.
L-Threonine => 2-Oxobutanoate. L-Threonine <=> 2-Oxobutanoate + Ammonia (R00996, EC 4.3.1.19). Catalysed by threonine dehydratase: JKF63_07914 (94293919).
L-Leucine <=> 4-Methyl-2-oxopentanoate. L-Leucine + 2-Oxoglutarate <=> 4-Methyl-2-oxopentanoate + L-Glutamate (R01090, EC 2.6.1.42). Catalysed by branched-chain amino acid aminotransferase: JKF63_03383.

This pathway is Valine, leucine and isoleucine biosynthesis - Porcisia hertigi.
KEGG pathway phet00290
Class: Metabolism > Amino acid metabolism
